RNA biosynthesis > transcriptional regulation > transcription factor (bHLH)
Saccharum spontaneum, MapMan bin assignment (PLAZA 5.0)

Identifier: 15.5.30
Parent bin: RNA biosynthesis > transcriptional regulation

Genes assigned to this bin (495):
Sspon.06G0017480-1A, Sspon.01G0034470-3D, Sspon.03G0040020-1C, Sspon.04G0001810-1A, Sspon.06G0011770-2B, Sspon.02G0048460-2D, Sspon.03G0005250-2B, Sspon.05G0022410-1B, Sspon.02G0010580-1A, Sspon.03G0044460-1C, Sspon.01G0010920-1A, Sspon.01G0042030-1B, Sspon.02G0014860-3C, Sspon.03G0027710-1B, Sspon.01G0001260-2B, Sspon.01G0027610-2B, Sspon.03G0018570-1P, Sspon.03G0004940-1P, Sspon.02G0050420-2D, Sspon.05G0023300-1B, Sspon.06G0000570-2C, Sspon.04G0005320-2B, Sspon.01G0027650-1A, Sspon.07G0013700-1A, Sspon.02G0014610-1A,
Sspon.01G0025250-1A, Sspon.05G0023300-2C, Sspon.05G0011460-2C, Sspon.01G0051170-1C, Sspon.06G0011770-3C, Sspon.05G0013030-4D, Sspon.04G0021980-1P, Sspon.01G0028080-3C, Sspon.04G0002950-1A, Sspon.02G0003040-1A, Sspon.08G0005850-2C, Sspon.04G0012630-2B, Sspon.06G0012310-1A, Sspon.03G0016180-3C, Sspon.08G0012450-4D, Sspon.03G0024080-2B, Sspon.05G0003550-2C, Sspon.02G0036760-2C, Sspon.04G0006530-2B, Sspon.02G0030060-4D, Sspon.02G0003040-3C, Sspon.01G0029520-2B, Sspon.06G0032720-1P, Sspon.02G0014600-4D, Sspon.04G0027420-2C,
Sspon.02G0030980-2B, Sspon.01G0049500-1B, Sspon.03G0024810-1A, Sspon.01G0036380-1P, Sspon.04G0027420-3D, Sspon.01G0034470-2C, Sspon.03G0035880-1P, Sspon.03G0035880-2C, Sspon.01G0025250-1P, Sspon.03G0040010-2P, Sspon.01G0042030-2C, Sspon.06G0000610-1P, Sspon.02G0011120-2P, Sspon.08G0020300-1B, Sspon.06G0010740-2C, Sspon.08G0008050-2B, Sspon.02G0014860-2B, Sspon.04G0027420-1B, Sspon.08G0020320-1P, Sspon.05G0024060-2D, Sspon.02G0038350-3D, Sspon.08G0014000-3D, Sspon.08G0004590-3C, Sspon.02G0012690-2D, Sspon.02G0037330-2D,
Sspon.02G0049360-2P, Sspon.04G0010530-1A, Sspon.01G0024050-1A, Sspon.06G0003640-1T, Sspon.03G0005250-1A, Sspon.03G0004680-4D, Sspon.04G0002950-3C, Sspon.01G0010920-1P, Sspon.03G0018640-2C, Sspon.03G0027710-1P, Sspon.01G0041600-2C, Sspon.02G0041120-1B, Sspon.01G0046480-1P, Sspon.04G0006530-4D, Sspon.07G0013710-1A, Sspon.01G0004830-2B, Sspon.05G0008200-1A, Sspon.01G0028080-1T, Sspon.07G0011190-1A, Sspon.04G0005320-3D, Sspon.07G0003110-1P, Sspon.02G0014860-3P, Sspon.08G0005850-1A, Sspon.01G0025240-2B, Sspon.04G0028450-1B,
Sspon.06G0003640-4D, Sspon.02G0011120-3C, Sspon.05G0007700-1A, Sspon.05G0003550-1A, Sspon.04G0029650-2C, Sspon.06G0017480-3C, Sspon.01G0015690-3C, Sspon.01G0027610-3D, Sspon.08G0007060-1A, Sspon.06G0017480-4D, Sspon.05G0002100-1P, Sspon.03G0011370-1A, Sspon.03G0026420-1P, Sspon.03G0012790-3C, Sspon.01G0017050-1P, Sspon.01G0005780-2B, Sspon.01G0025240-3C, Sspon.01G0017590-2C, Sspon.07G0003110-3C, Sspon.06G0023550-2D, Sspon.06G0024680-3D, Sspon.04G0002950-4D, Sspon.01G0027610-1A, Sspon.08G0004590-4D, Sspon.03G0004680-2B,
Sspon.06G0003630-1A, Sspon.04G0029650-1B, Sspon.03G0028310-2C, Sspon.02G0011700-4D, Sspon.02G0010580-4P, Sspon.06G0003640-1A, Sspon.03G0040010-1C, Sspon.02G0012390-1A, Sspon.01G0025250-2B, Sspon.05G0011460-2P, Sspon.03G0028760-1B, Sspon.04G0025220-1B, Sspon.02G0041840-1B, Sspon.02G0010580-3C, Sspon.01G0045320-3D, Sspon.02G0012380-2B, Sspon.06G0022610-1B, Sspon.01G0029520-3C, Sspon.02G0014600-2B, Sspon.06G0003640-2B, Sspon.04G0005320-1A, Sspon.08G0011240-1A, Sspon.01G0002040-3C, Sspon.01G0060390-1D, Sspon.01G0024050-3D,
Sspon.06G0022610-2D, Sspon.07G0013700-2B, Sspon.03G0026420-2C, Sspon.02G0012690-1A, Sspon.03G0011370-2B, Sspon.03G0007980-2C, Sspon.01G0029520-1A, Sspon.08G0017880-3D, Sspon.05G0024060-1P, Sspon.01G0004120-1A, Sspon.03G0004680-3C, Sspon.06G0008520-1A, Sspon.03G0012790-2B, Sspon.04G0029870-2C, Sspon.01G0041600-1B, Sspon.03G0010900-1A, Sspon.02G0000630-1A, Sspon.02G0005470-1A, Sspon.05G0022410-2D, Sspon.02G0012380-1A, Sspon.04G0008710-2B, Sspon.03G0016180-1A, Sspon.04G0001140-1A, Sspon.04G0005170-3D, Sspon.01G0011650-3C,
Sspon.01G0028080-1A, Sspon.01G0017050-1A, Sspon.06G0021090-3D, Sspon.08G0017300-2D, Sspon.02G0011700-4P, Sspon.04G0005630-2B, Sspon.03G0025100-1A, Sspon.01G0006780-4D, Sspon.07G0013700-3C, Sspon.01G0049500-1P, Sspon.06G0011770-4D, Sspon.07G0021180-2D, Sspon.02G0003040-2B, Sspon.01G0060390-1P, Sspon.02G0011700-2P, Sspon.08G0012450-2B, Sspon.01G0046480-1B, Sspon.03G0041660-1C, Sspon.07G0010770-1P, Sspon.02G0010580-2P, Sspon.01G0004060-1A, Sspon.03G0025100-2B, Sspon.04G0010510-4D, Sspon.02G0024360-1A, Sspon.04G0028450-3D,
Sspon.05G0002100-2B, Sspon.01G0036570-1B, Sspon.04G0012630-1A, Sspon.02G0014860-2P, Sspon.03G0027710-2C, Sspon.05G0005550-2B, Sspon.01G0004120-3D, Sspon.01G0011650-1A, Sspon.04G0010510-2B, Sspon.08G0007060-2D, Sspon.02G0022830-1P, Sspon.04G0033280-1C, Sspon.04G0005900-3P, Sspon.06G0028650-1C, Sspon.02G0030980-1A, Sspon.06G0003630-1T, Sspon.08G0004590-1A, Sspon.08G0008050-1P, Sspon.05G0005530-1A, Sspon.02G0011700-1P, Sspon.08G0008050-1A, Sspon.02G0011120-4D, Sspon.08G0005850-3D, Sspon.08G0029240-1D, Sspon.02G0032260-2C,
Sspon.02G0049360-1C, Sspon.01G0027660-1A, Sspon.01G0027610-1P, Sspon.02G0011120-1A, Sspon.04G0005900-1T, Sspon.05G0013030-1A, Sspon.02G0036760-1P, Sspon.07G0011190-2B, Sspon.08G0011240-2C, Sspon.01G0004830-4D, Sspon.08G0020320-2D, Sspon.04G0010510-1A, Sspon.04G0012630-3D, Sspon.03G0015840-2B, Sspon.02G0049360-1P, Sspon.05G0011460-1P, Sspon.08G0014000-2B, Sspon.06G0020350-1B, Sspon.05G0032800-2D, Sspon.01G0053690-1C, Sspon.07G0025720-1P, Sspon.02G0014860-1A, Sspon.02G0037910-1B, Sspon.01G0011650-4D, Sspon.05G0002100-1A,
Sspon.02G0041840-3D, Sspon.01G0041210-1B, Sspon.01G0015690-1A, Sspon.07G0003110-2B, Sspon.06G0021090-2C, Sspon.05G0032800-1C, Sspon.02G0012420-1A, Sspon.02G0012420-2B, Sspon.01G0004830-3C, Sspon.02G0006140-1A, Sspon.01G0048780-2D, Sspon.01G0047480-2D, Sspon.02G0014860-4D, Sspon.04G0029640-1B, Sspon.06G0021090-1B, Sspon.06G0032720-1C, Sspon.03G0021190-1A, Sspon.01G0004120-2B, Sspon.05G0002100-2P, Sspon.03G0035880-1T, Sspon.04G0006530-3C, Sspon.03G0018570-1A, Sspon.02G0010580-2B, Sspon.05G0005520-1A, Sspon.05G0024060-1B,
Sspon.01G0002040-1P, Sspon.06G0008520-2B, Sspon.07G0021180-1B, Sspon.06G0032660-1P, Sspon.04G0006530-1A, Sspon.01G0005780-3D, Sspon.03G0023150-1A, Sspon.03G0035400-2D, Sspon.05G0013590-1A, Sspon.01G0011490-2C, Sspon.05G0005520-2B, Sspon.06G0032720-2D, Sspon.05G0008200-2C, Sspon.04G0026920-2C, Sspon.04G0005900-3D, Sspon.02G0000630-2C, Sspon.08G0004590-2B, Sspon.04G0002950-2B, Sspon.02G0012380-3C, Sspon.01G0010920-2P, Sspon.05G0011460-3D, Sspon.01G0006780-2B, Sspon.02G0005840-1T, Sspon.04G0033280-2D, Sspon.01G0060390-2P,
Sspon.02G0049360-2D, Sspon.03G0005250-3D, Sspon.01G0015170-4D, Sspon.04G0003440-1P, Sspon.04G0008710-1A, Sspon.01G0017050-2C, Sspon.08G0012450-1A, Sspon.01G0025250-3C, Sspon.06G0000610-1A, Sspon.01G0048780-1P, Sspon.08G0012860-1A, Sspon.01G0001260-4D, Sspon.03G0028310-3D, Sspon.03G0028760-2D, Sspon.03G0012790-1A, Sspon.07G0011190-3C, Sspon.01G0017590-1A, Sspon.05G0002100-3D, Sspon.03G0004940-2C, Sspon.02G0032260-3D, Sspon.03G0021190-2B, Sspon.06G0019980-1B, Sspon.03G0044460-2D, Sspon.01G0011650-2B, Sspon.06G0011770-1T,
Sspon.06G0003630-2D, Sspon.02G0005840-1A, Sspon.04G0005900-1A, Sspon.03G0028310-1B, Sspon.01G0011650-1P, Sspon.03G0007980-1A, Sspon.02G0010580-5P, Sspon.08G0012450-3C, Sspon.03G0018640-1A, Sspon.08G0020320-1B, Sspon.07G0025930-2D, Sspon.01G0025240-1P, Sspon.05G0011460-3P, Sspon.02G0014600-3C, Sspon.02G0036760-1B, Sspon.01G0006780-3C, Sspon.02G0011120-1P, Sspon.06G0012310-2B, Sspon.05G0005520-3C, Sspon.02G0037330-1B, Sspon.04G0025220-2C, Sspon.02G0036760-1T, Sspon.08G0014000-1T, Sspon.02G0011700-2B, Sspon.07G0012470-2D,
Sspon.01G0015170-1A, Sspon.07G0011190-4D, Sspon.02G0005470-2B, Sspon.02G0011700-1A, Sspon.04G0005170-1A, Sspon.08G0004950-1A, Sspon.06G0003640-3C, Sspon.07G0012470-1A, Sspon.01G0004060-2B, Sspon.06G0017480-2B, Sspon.04G0005170-2B, Sspon.06G0003640-1P, Sspon.03G0015840-1P, Sspon.06G0000570-1A, Sspon.06G0032660-1C, Sspon.03G0035400-1B, Sspon.01G0029520-1P, Sspon.01G0028080-2B, Sspon.04G0021980-1B, Sspon.02G0011700-3P, Sspon.02G0030060-2B, Sspon.02G0036760-2P, Sspon.06G0010740-1A, Sspon.01G0001260-1A, Sspon.03G0010900-3D,
Sspon.03G0040010-1P, Sspon.02G0006140-2C, Sspon.08G0008050-3D, Sspon.03G0024080-1A, Sspon.04G0029870-1B, Sspon.05G0003550-3D, Sspon.02G0030060-3C, Sspon.02G0010580-4D, Sspon.02G0038350-2C, Sspon.02G0007790-2C, Sspon.06G0016630-2B, Sspon.01G0015170-3C, Sspon.04G0026780-1B, Sspon.02G0014600-1A, Sspon.02G0041840-2C, Sspon.05G0011460-1A, Sspon.05G0023900-1B, Sspon.03G0004940-1A, Sspon.01G0048780-1B, Sspon.02G0005840-2T, Sspon.08G0019790-1B, Sspon.05G0023900-2C, Sspon.08G0005850-1P, Sspon.03G0047320-1D, Sspon.07G0025930-1B,
Sspon.07G0013700-4D, Sspon.06G0016630-1A, Sspon.01G0029520-4D, Sspon.03G0016180-2B, Sspon.02G0024280-2C, Sspon.02G0000630-3D, Sspon.03G0035880-1B, Sspon.08G0014000-1A, Sspon.01G0014130-3D, Sspon.02G0041120-2D, Sspon.05G0005520-4D, Sspon.03G0026420-1B, Sspon.03G0004680-1A, Sspon.06G0024680-2C, Sspon.01G0034470-1B, Sspon.02G0032260-1A, Sspon.01G0036570-3D, Sspon.04G0021980-3D, Sspon.01G0015690-2B, Sspon.03G0021190-4D, Sspon.02G0003040-1P, Sspon.02G0034360-2C, Sspon.02G0036760-2T, Sspon.02G0010580-1P, Sspon.07G0006610-1A,
Sspon.03G0021190-3C, Sspon.01G0006780-1A, Sspon.01G0004830-1A, Sspon.02G0041480-2C, Sspon.05G0013030-2B, Sspon.02G0041480-1B, Sspon.01G0015690-4D, Sspon.01G0015170-2B, Sspon.01G0014130-1A, Sspon.06G0024680-1B, Sspon.08G0012860-2B, Sspon.06G0016630-3D, Sspon.01G0036380-1B, Sspon.03G0035370-2C, Sspon.02G0006140-3D, Sspon.06G0032660-2D, Sspon.04G0006530-2T, Sspon.03G0018570-2B, Sspon.03G0023150-3D, Sspon.02G0030060-1A, Sspon.02G0036760-3D, Sspon.06G0003640-2P, Sspon.08G0017300-1B, Sspon.02G0011700-3C, Sspon.06G0023550-1B,
Sspon.01G0049500-2D, Sspon.02G0005470-3D, Sspon.04G0005900-1P, Sspon.06G0032720-2P, Sspon.01G0001260-3C, Sspon.01G0045320-1B, Sspon.01G0028080-4D, Sspon.01G0058740-1D, Sspon.04G0026920-1B, Sspon.01G0002040-2B, Sspon.04G0021980-2C, Sspon.02G0030980-3C, Sspon.01G0024050-2C, Sspon.06G0008520-3C, Sspon.01G0005780-1A, Sspon.01G0002040-4D, Sspon.07G0006610-2B, Sspon.06G0020360-1B, Sspon.01G0002040-1A, Sspon.02G0011120-2B, Sspon.02G0024280-1A, Sspon.01G0041600-1T, Sspon.07G0003110-4D, Sspon.04G0028450-2C, Sspon.05G0005550-1P,
Sspon.04G0010510-3C, Sspon.04G0005900-2P, Sspon.02G0014860-1P, Sspon.01G0047480-1B, Sspon.04G0005900-2B, Sspon.02G0038350-1B, Sspon.01G0036380-2C, Sspon.03G0007980-3D, Sspon.05G0013030-3C, Sspon.04G0001140-2C, Sspon.02G0024280-3D, Sspon.04G0020070-1A, Sspon.02G0010580-3P, Sspon.01G0036570-2C, Sspon.03G0015840-1A, Sspon.07G0003110-1A, Sspon.04G0005630-1A, Sspon.01G0025240-1A, Sspon.03G0016180-4D, Sspon.01G0049350-1B
